# Lysine biosynthesis - Burkholderia plantarii ATCC 43733
KEGG pathway bpla00300
Organism: Burkholderia plantarii ATCC 43733 (Prokaryotes > Bacteria > Betaproteobacteria > Burkholderia)
The steps and any description are KEGG's general ones. This genome's genes are matched to them by orthology.
Class: Metabolism > Amino acid metabolism

## Lysine biosynthesis, succinyl-DAP pathway, aspartate => lysine (module M00016, complete in this genome)
(1) L-Aspartate => 4-Phospho-L-aspartate. ATP + L-Aspartate <=> ADP + 4-Phospho-L-aspartate (R00480, EC 2.7.2.4). Catalysed by aspartate kinase: bpln_1g24880.
(2) 4-Phospho-L-aspartate => L-Aspartate 4-semialdehyde. L-Aspartate 4-semialdehyde + Orthophosphate + NADP+ <=> 4-Phospho-L-aspartate + NADPH + H+ (R02291, EC 1.2.1.11). Catalysed by aspartate-semialdehyde dehydrogenase: bpln_2g18830.
(3) L-Aspartate 4-semialdehyde => (2S,4S)-4-Hydroxy-2,3,4,5-tetrahydrodipicolinate. L-Aspartate 4-semialdehyde + Pyruvate <=> (2S,4S)-4-Hydroxy-2,3,4,5-tetrahydrodipicolinate + H2O (R10147, EC 4.3.3.7). Catalysed by 4-hydroxy-tetrahydrodipicolinate synthase: bpln_1g10530, bpln_1g25260, bpln_1g33320, bpln_2g09740.
(4) (2S,4S)-4-Hydroxy-2,3,4,5-tetrahydrodipicolinate => 2,3,4,5-Tetrahydrodipicolinate. 2,3,4,5-Tetrahydrodipicolinate + NAD+ + H2O <=> (2S,4S)-4-Hydroxy-2,3,4,5-tetrahydrodipicolinate + NADH + H+ (R04198, EC 1.17.1.8). Catalysed by 4-hydroxy-tetrahydrodipicolinate reductase: bpln_1g05140. Alternatively: 2,3,4,5-Tetrahydrodipicolinate + NADP+ + H2O <=> (2S,4S)-4-Hydroxy-2,3,4,5-tetrahydrodipicolinate + NADPH + H+ (R04199, EC 1.17.1.8). Catalysed by 4-hydroxy-tetrahydrodipicolinate reductase: bpln_1g05140.
(5) 2,3,4,5-Tetrahydrodipicolinate => N-Succinyl-2-L-amino-6-oxoheptanedioate. Succinyl-CoA + 2,3,4,5-Tetrahydrodipicolinate + H2O <=> CoA + N-Succinyl-2-L-amino-6-oxoheptanedioate (R04365, EC 2.3.1.117). Catalysed by 2,3,4,5-tetrahydropyridine-2,6-dicarboxylate N-succinyltransferase: bpln_1g24340, bpln_2g09160.
(6) N-Succinyl-2-L-amino-6-oxoheptanedioate <=> N-Succinyl-LL-2,6-diaminoheptanedioate. N-Succinyl-LL-2,6-diaminoheptanedioate + 2-Oxoglutarate <=> N-Succinyl-2-L-amino-6-oxoheptanedioate + L-Glutamate (R04475, EC 2.6.1.17). Catalysed by acetylornithine/N-succinyldiaminopimelate aminotransferase: bpln_1g29020; N-succinyldiaminopimelate aminotransferase: bpln_1g24330.
(7) N-Succinyl-LL-2,6-diaminoheptanedioate => LL-2,6-Diaminoheptanedioate. N-Succinyl-LL-2,6-diaminoheptanedioate + H2O <=> Succinate + LL-2,6-Diaminoheptanedioate (R02734, EC 3.5.1.18). Catalysed by succinyl-diaminopimelate desuccinylase: bpln_1g24360, bpln_1g24830.
(8) LL-2,6-Diaminoheptanedioate <=> meso-2,6-Diaminoheptanedioate (R02735, EC 5.1.1.7). Catalysed by diaminopimelate epimerase: bpln_1g34530.
(9) meso-2,6-Diaminoheptanedioate => L-Lysine. meso-2,6-Diaminoheptanedioate <=> L-Lysine + CO2 (R00451, EC 4.1.1.20). Catalysed by diaminopimelate decarboxylase: bpln_1g02840.

## Further reactions
  2-Oxoadipate <=> L-2-Aminoadipate. L-2-Aminoadipate + 2-Oxoglutarate <=> 2-Oxoadipate + L-Glutamate (R01939, EC 2.6.1.39). Catalysed by 2-aminoadipate transaminase: bpln_1g27980, bpln_2g25400.
  meso-2,6-Diaminoheptanedioate => UDP-N-acetylmuramoyl-L-alanyl-gamma-D-glutamyl-meso-2,6-diaminopimelate. ATP + UDP-N-acetylmuramoyl-L-alanyl-D-glutamate + meso-2,6-Diaminoheptanedioate <=> ADP + Orthophosphate + UDP-N-acetylmuramoyl-L-alanyl-gamma-D-glutamyl-meso-2,6-diaminopimelate (R02788, EC 6.3.2.13). Catalysed by UDP-N-acetylmuramoyl-L-alanyl-D-glutamate--2,6-diaminopimelate ligase: bpln_1g04290.
  UDP-N-acetylmuramoyl-L-alanyl-gamma-D-glutamyl-meso-2,6-diaminopimelate => UDP-N-acetylmuramoyl-L-alanyl-D-glutamyl-6-carboxy-L-lysyl-D-alanyl-D-alanine. ATP + UDP-N-acetylmuramoyl-L-alanyl-gamma-D-glutamyl-meso-2,6-diaminopimelate + D-Alanyl-D-alanine <=> ADP + Orthophosphate + UDP-N-acetylmuramoyl-L-alanyl-D-glutamyl-6-carboxy-L-lysyl-D-alanyl-D-alanine (R04617, EC 6.3.2.10). Catalysed by UDP-N-acetylmuramoyl-tripeptide--D-alanyl-D-alanine ligase: bpln_1g04300.
  L-Homoserine <=> L-Aspartate 4-semialdehyde. L-Homoserine + NAD+ <=> L-Aspartate 4-semialdehyde + NADH + H+ (R01773, EC 1.1.1.3). Catalysed by homoserine dehydrogenase: bpln_1g21920, bpln_2g03660.
  L-Homoserine <=> L-Aspartate 4-semialdehyde. L-Homoserine + NADP+ <=> L-Aspartate 4-semialdehyde + NADPH + H+ (R01775, EC 1.1.1.3). Catalysed by homoserine dehydrogenase: bpln_1g21920, bpln_2g03660.

## Modules complete in this genome
  Lysine biosynthesis, succinyl-DAP pathway, aspartate => lysine (M00016)
